# Citrate cycle (TCA cycle) - Clostridium sporogenes
KEGG pathway cld00020
Organism: Clostridium sporogenes (Prokaryotes > Bacteria > Clostridia > Clostridium)
Genes are placed on KEGG's reference pathway by orthology. The organism may not use every step.
Class: Metabolism > Carbohydrate metabolism

## Citrate cycle, first carbon oxidation, oxaloacetate => 2-oxoglutarate (module M00010, complete in this genome)
(1) Oxaloacetate + Acetyl-CoA <=> Citrate. Citrate + CoA <=> Acetyl-CoA + H2O + Oxaloacetate (R00351, EC 2.3.3.3). Catalysed by citrate (Re)-synthase: leuA (CLSPO_c04550).
(2) Citrate <=> Isocitrate. Citrate <=> cis-Aconitate + H2O (R01325, EC 4.2.1.3). Catalysed by aconitate hydratase A / 2-methylisocitrate dehydratase: leuC (CLSPO_c04560). Then: Isocitrate <=> cis-Aconitate + H2O (R01900, EC 4.2.1.3). Catalysed by aconitate hydratase A / 2-methylisocitrate dehydratase: leuC. Alternatively: Citrate <=> Isocitrate (R01324, EC 4.2.1.3). Catalysed by aconitate hydratase A / 2-methylisocitrate dehydratase: leuC.
(3) Isocitrate <=> 2-Oxoglutarate. Isocitrate + NAD+ <=> 2-Oxoglutarate + CO2 + NADH + H+ (R00709, EC 1.1.1.41). Catalysed by isocitrate dehydrogenase (NAD+): icd (CLSPO_c04570).

## Pyruvate oxidation, pyruvate => acetyl-CoA (module M00307, complete in this genome)
(1) Pyruvate + Thiamin diphosphate => 2-(alpha-Hydroxyethyl)thiamine diphosphate. Reaction R00014. No gene is listed for this step.
(2) 2-(alpha-Hydroxyethyl)thiamine diphosphate + Enzyme N6-(lipoyl)lysine => [Dihydrolipoyllysine-residue acetyltransferase] S-acetyldihydrolipoyllysine + Thiamin diphosphate. Reaction R03270. No gene is listed for this step.
(3) [Dihydrolipoyllysine-residue acetyltransferase] S-acetyldihydrolipoyllysine <=> Acetyl-CoA + Enzyme N6-(dihydrolipoyl)lysine. Acetyl-CoA + Enzyme N6-(dihydrolipoyl)lysine <=> CoA + [Dihydrolipoyllysine-residue acetyltransferase] S-acetyldihydrolipoyllysine (R02569, EC 2.3.1.12). Catalysed by pyruvate dehydrogenase E2 component (dihydrolipoyllysine-residue acetyltransferase): pdhC (CLSPO_c16920).
- Alternative to steps 1-3: Pyruvate => Acetyl-CoA. Pyruvate + CoA + NAD+ <=> Acetyl-CoA + CO2 + NADH + H+ (R00209, EC 1.2.1.104). Catalysed by dihydrolipoyl dehydrogenase: lpd1 (CLSPO_c07310), lpd2 (CLSPO_c16930); pyruvate dehydrogenase E2 component (dihydrolipoyllysine-residue acetyltransferase): pdhC. Alternatively: 2 Reduced ferredoxin + Acetyl-CoA + CO2 + 2 H+ <=> 2 Oxidized ferredoxin + Pyruvate + CoA (R01196, EC 1.2.7.1, 1.2.7.11). Catalysed by 2-oxoglutarate/2-oxoacid ferredoxin oxidoreductase subunit alpha: vorB (CLSPO_c35850); 2-oxoglutarate/2-oxoacid ferredoxin oxidoreductase subunit beta: vorA2 (CLSPO_c35840); pyruvate-ferredoxin/flavodoxin oxidoreductase: nifJ1 (CLSPO_c11910), nifJ2 (CLSPO_c28330). Alternatively: Pyruvate + CoA + Oxidized flavodoxin <=> Acetyl-CoA + CO2 + Reduced flavodoxin (R10866, EC 1.2.8.1). Catalysed by pyruvate-ferredoxin/flavodoxin oxidoreductase: nifJ1, nifJ2.
(4) Enzyme N6-(dihydrolipoyl)lysine <=> Enzyme N6-(lipoyl)lysine. Enzyme N6-(dihydrolipoyl)lysine + NAD+ <=> Enzyme N6-(lipoyl)lysine + NADH + H+ (R07618, EC 1.8.1.4). Catalysed by dihydrolipoyl dehydrogenase: lpd1, lpd2.

## Citrate cycle (TCA cycle, Krebs cycle) (module M00009, partly present)
(1) Acetyl-CoA + Oxaloacetate <=> Citrate. Reaction R00351 (leuA), as in step 1 of module M00010.
(2) Citrate <=> Isocitrate. Reaction R01325 (leuC), as in step 2 of module M00010. Then: Reaction R01900 (leuC), as in step 2 of module M00010. Alternatively: Reaction R01324 (leuC), as in step 2 of module M00010.
(3) Isocitrate <=> 2-Oxoglutarate. Reaction R00709 (icd), as in step 3 of module M00010.
(4) 2-Oxoglutarate + Enzyme N6-(lipoyl)lysine => [Dihydrolipoyllysine-residue succinyltransferase] S-succinyldihydrolipoyllysine. Reaction R00621 then R03316 or R01700. No gene is listed for this step.
(5) [Dihydrolipoyllysine-residue succinyltransferase] S-succinyldihydrolipoyllysine <=> Succinyl-CoA + Enzyme N6-(dihydrolipoyl)lysine. Reaction R02570. No gene is listed for this step.
(6) Enzyme N6-(dihydrolipoyl)lysine <=> Enzyme N6-(lipoyl)lysine. Reaction R07618 (lpd1, lpd2), as in step 4 of module M00307.
- Alternative to steps 4-5: 2-Oxoglutarate <=> Succinyl-CoA. 2 Reduced ferredoxin + Succinyl-CoA + CO2 + 2 H+ <=> 2 Oxidized ferredoxin + 2-Oxoglutarate + CoA (R01197, EC 1.2.7.11, 1.2.7.3). Catalysed by 2-oxoglutarate/2-oxoacid ferredoxin oxidoreductase subunit alpha: vorB; 2-oxoglutarate/2-oxoacid ferredoxin oxidoreductase subunit beta: vorA2; 2-oxoglutarate ferredoxin oxidoreductase subunit delta: CLSPO_c35860; 2-oxoglutarate ferredoxin oxidoreductase subunit gamma: vorA1 (CLSPO_c35830).
(7) Succinyl-CoA <=> Succinate. Reaction R00405 or R00432 or R00727 or R10343. No gene is listed for this step.
(8) Succinate <=> Fumarate. Reaction R02164. No gene is listed for this step.
(9) Fumarate <=> (S)-Malate. (S)-Malate <=> Fumarate + H2O (R01082, EC 4.2.1.2). Catalysed by fumarate hydratase subunit alpha: CLSPO_c36040; fumarate hydratase subunit beta: fumB (CLSPO_c36030).
(10) (S)-Malate => Oxaloacetate. Reaction R00342 or R00361. No gene is listed for this step.

## Further reactions
- Pyruvate => Oxaloacetate. ATP + Pyruvate + HCO3- <=> ADP + Orthophosphate + Oxaloacetate (R00344, EC 6.4.1.1). Catalysed by pyruvate carboxylase: pyc (CLSPO_c34320).

## Modules complete in this genome
- Citrate cycle, first carbon oxidation, oxaloacetate => 2-oxoglutarate (M00010)
- Pyruvate oxidation, pyruvate => acetyl-CoA (M00307)
